Protein biosynthesis > aminoacyl-tRNA synthetase activities > glycine-tRNA ligase
Pisum sativum, MapMan bin assignment (PLAZA 5.0)

Identifier: 17.2.9
Parent bin: Protein biosynthesis > aminoacyl-tRNA synthetase activities

Genes assigned to this bin (2):
- Psat3g206520
- Psat4g224760
